Fatty acid biosynthesis in Pseudonocardia kunmingensis

Class: Lipid metabolism. Proteins placed by automatic annotation (unreviewed entries).

Member: beta-ketoacyl-[acyl-carrier-protein] synthase III (EC 2.3.1.180). Genes: fabH (FB558_4377, A0A543DR44), fabH (FB558_1038, A0A543DY90)
  malonyl-[ACP] + acetyl-CoA + H(+) = 3-oxobutanoyl-[ACP] + CO2 + CoA [RHEA:12080]
Member: beta-ketoacyl-[acyl-carrier-protein] synthase I (EC 2.3.1.41); beta-ketoacyl-[acyl-carrier-protein] synthase II (EC 2.3.1.179). Genes: FB558_1040 (A0A543DY69)
  a fatty acyl-[ACP] + malonyl-[ACP] + H(+) = a 3-oxoacyl-[ACP] + holo-[ACP] + CO2 [RHEA:22836]
  (9Z)-hexadecenoyl-[ACP] + malonyl-[ACP] + H(+) = 3-oxo-(11Z)-octadecenoyl-[ACP] + holo-[ACP] + CO2 [RHEA:55040]
Other members. Genes: acpP (FB558_1039, A0A543DY58)
